Spermidine biosynthesis in Chryseobacterium panacisoli

Class: Amine and polyamine biosynthesis. Proteins placed by automatic annotation (unreviewed entries).

Sub-pathway: spermidine from putrescine
Step 1 of 1: spermidine synthase (EC 2.5.1.16). Genes: speE (FW781_12940, A0A5D8ZN03)
  S-adenosyl 3-(methylsulfanyl)propylamine + putrescine = S-methyl-5'-thioadenosine + spermidine + H(+) [RHEA:12721]
